MapMan bin: Secondary metabolism > phenolics > flavonoid biosynthesis > flavones
Species: Oryza sativa ssp. indica
Database: MapMan bin assignment (PLAZA 5.0)
Identifier: 9.2.2.4
Parent bin: Secondary metabolism > phenolics > flavonoid biosynthesis
Child terms with annotated genes: Secondary metabolism > phenolics > flavonoid biosynthesis > flavones > type-I flavone synthase (2)

Secondary metabolism > phenolics > flavonoid biosynthesis > flavones > type-I flavone synthase (2):
OsR498G0305143200.01, OsR498G1019102500.01
